Propanoate metabolism - Saccharobesus litoralis
KEGG pathway cate00640
Organism: Saccharobesus litoralis (Prokaryotes > Bacteria > other Gammaproteobacteria > Saccharobesus)
Genes are placed on KEGG's reference pathway by orthology. The organism may not use every step.
Class: Metabolism > Carbohydrate metabolism

## Reactions
Propenoyl-CoA <=> 3-Hydroxypropionyl-CoA. 3-Hydroxypropionyl-CoA <=> Propenoyl-CoA + H2O (R03045, EC 4.2.1.17). Catalysed by 3-hydroxyacyl-CoA dehydrogenase / enoyl-CoA hydratase / 3-hydroxybutyryl-CoA epimerase: C2869_12235; 3-hydroxyacyl-CoA dehydrogenase / enoyl-CoA hydratase / 3-hydroxybutyryl-CoA epimerase / enoyl-CoA isomerase: C2869_08780.
(Z)-But-2-ene-1,2,3-tricarboxylate <=> (2S,3R)-3-Hydroxybutane-1,2,3-tricarboxylate. (2S,3R)-3-Hydroxybutane-1,2,3-tricarboxylate <=> (Z)-But-2-ene-1,2,3-tricarboxylate + H2O (R04425, EC 4.2.1.99). Catalysed by aconitate hydratase 2 / 2-methylisocitrate dehydratase: C2869_20910.
Propanoyl-CoA <=> Propionyladenylate. Propionyladenylate + CoA <=> AMP + Propanoyl-CoA (R00926, EC 6.2.1.1). Catalysed by acetyl-CoA synthetase: acs (C2869_00990).
Propionyladenylate <=> Propanoate. ATP + Propanoate <=> Diphosphate + Propionyladenylate (R01354, EC 6.2.1.1). Catalysed by acetyl-CoA synthetase: acs.
Propanoyl phosphate <=> Propanoyl-CoA. Propanoyl-CoA + Orthophosphate <=> Propanoyl phosphate + CoA (R00921, EC 2.3.1.8). Catalysed by phosphate acetyltransferase: C2869_18195.
Enzyme N6-(dihydrolipoyl)lysine => Enzyme N6-(lipoyl)lysine. Enzyme N6-(dihydrolipoyl)lysine + NAD+ <=> Enzyme N6-(lipoyl)lysine + NADH + H+ (R07618, EC 1.8.1.4). Catalysed by dihydrolipoyl dehydrogenase: lpdA (C2869_20925).
Propanoate <=> Propanoyl phosphate. ATP + Propanoate <=> ADP + Propanoyl phosphate (R01353, EC 2.7.2.1). Catalysed by acetate kinase: C2869_18200.
Acetyl-CoA => Malonyl-CoA. ATP + Acetyl-CoA + HCO3- <=> ADP + Orthophosphate + Malonyl-CoA (R00742, EC 6.4.1.2). Catalysed by acetyl-CoA carboxylase, biotin carboxylase subunit: accC (C2869_04450); acetyl-CoA carboxylase carboxyl transferase subunit alpha: C2869_17690; acetyl-CoA carboxylase carboxyl transferase subunit beta: C2869_13850; acetyl-CoA carboxylase biotin carboxyl carrier protein: C2869_04445.
Succinate <=> Succinyl-CoA. ATP + Succinate + CoA <=> ADP + Orthophosphate + Succinyl-CoA (R00405, EC 6.2.1.5). Catalysed by succinyl-CoA synthetase alpha subunit: C2869_02225; succinyl-CoA synthetase beta subunit: C2869_02230.
